Organism: Capsella grandiflora
Source: CgrandifloraCyc enzyme list, placed on PMN pathways by enzyme name (computationally predicted pathway/genome database)

Reaction steps:
1. glycine + a [protein]-L-cysteine + NAD+ => 2-carboxylate-4-methyl-5-beta-(ethyl adenosine 5-diphosphate) thiazole + nicotinamide + a [protein]-2-aminoprop-2-enoate + 3 H2O + 2 H+ (EC 2.4.2.60)
   enzyme: thiazole synthase (eucaryotic), encoded by Cagra.1629s0049
2. 2-carboxylate-4-methyl-5-beta-(ethyl adenosine 5-diphosphate) thiazole + H2O => AMP + 4-methyl-5-(2-phosphooxyethyl)thiazole + CO2 + H+
   enzyme: 4-methyl-5-(2-phosphonooxyethyl)thiazole synthase, encoded by Cagra.1629s0049

Genes (1): Cagra.1629s0049

Pathway name: thiazole biosynthesis III (eukaryotes)

Identifier: PWY-6909
Pathway class: Thiazole Biosynthesis
Part of: superpathway of thiamine diphosphate biosynthesis III (eukaryotes)
Linked pathways: 4-methyl-5-(2-phosphooxyethyl)thiazole -> thiamine diphosphate biosynthesis IV (eukaryotes)
Evidence in the reference record: experimental
References: PMID 8790291, 18652458, 22031445

Summary (from the reference record of this pathway):
General Background Thiamin diphosphate, also known as vitamin B1, is known to play a fundamental role in energy metabolism. It is an essential cofactor for a variety of enzymes such as transketolase, pyruvate dehydrogenase, pyruvate decarboxylase, and α-ketoglutarate dehydrogenase [PMID 15326535]. Its discovery followed from the original early research on the anti-beriberi factor found in rice bran. Beriberi, a neurological disease, was particularly prevalent in Asia, where the refining of rice resulted in the removal of the thiamin-containing husk. Thiamin is synthesized de novo by microorganisms, plants and some lower eukaryotes (e.g. Plasmodium), but not by higher eukaryotes, which must obtain it through their diet. About This Pathway Thiamin phosphate is formed by the coupling of two moieties, the pyrimidine 4-amino-2-methyl-5-(diphosphomethyl)pyrimidine and the thiazole 4-methyl-5-(2-phosphooxyethyl)thiazole, which are produced by two different pathways. This pathway describes the formation of the thiazole moiety in eukaryotes. Genetic studies in Saccharomyces cerevisiae have demonstrated that THI4 is the only gene required for thiamin thiazole formation [PMID 7941734]. The donor of the sulfur incorporated in adenylated thiazole was elusive for a long time. It has been shown that THI4 promotes a very unusual chemical reaction in which it acts as a co-substrate and supplies the sulfur through an iron-dependent transfer from an internal cysteine amino acid residue (Cys-205) to the reaction product. The reaction converts Cys-205 to 2-aminoprop-2-enoate and renders THI4 inactive. Hence, THI4 represents a single-turnover (suicide) enzyme [PMID 22031445]. Insofar THI4 resembles another single-turnover enzyme, i.e. 4-amino-2-methyl-5-phosphomethylpyrimidine synthase (THI5) which is involved in the pyrimidine moiety formation in Saccharomyces cerevisiae (see 4-amino-2-methyl-5-diphosphomethylpyrimidine biosynthesis (yeast)). The protein, overexpressed in Escherichia coli, copurified with its product (adenylated thiazole) and two additional adenylated intermediates that shed light on its complex mechanism [PMID 18652458]. Similarly, in the plant Arabidopsis thaliana the multifunctional protein THI1 is sufficient for thiazole production. While it has been shown that NAD and glycine are substrates for the enzyme, the exact source of sulfur for THI1 is still not known. The THI1 protein localizes to the chloroplasts, suggesting that this part of the pathway occurs in this organelle [PMID 11575719, 18048325, 17174261, 18332905]. However, THI1 can also localize to the mitochondria [PMID 11575719], and the downstream TPK1 and TPK2 enzymes are both cytosolic in Arabidopsis [PMID 17611796], suggesting that intermediates in the vitamin B1 biosynthesis pathway may need to be transported out of organelles for thiamine diphosphate synthesis to be completed.
